# Sulfur relay system - Paraperibacillus esterisolvens
KEGG pathway pest04122
Organism: Paraperibacillus esterisolvens (Prokaryotes > Bacteria > Bacilli > Paraperibacillus)
The steps and any description are KEGG's general ones. This genome's genes are matched to them by orthology.
Only part of this genome's gene assignments is listed here.
Class: Genetic Information Processing > Folding, sorting and degradation

## Genes
  mnmA (V1501_15330): tRNA-uridine 2-sulfurtransferase [K00566; EC 2.8.1.13]
  thiI (V1501_16510): tRNA uracil 4-sulfurtransferase [K03151; EC 2.8.1.4]
  moaD (V1501_20680): sulfur-carrier protein [K03636]
  moaC (V1501_01520): cyclic pyranopterin monophosphate synthase [K03637; EC 4.6.1.17]
  moaA (V1501_05325): GTP 3',8-cyclase [K03639; EC 4.1.99.22]
